Tricarboxylic acid cycle in Schistosoma mansoni

Class: Carbohydrate metabolism. Proteins placed by automatic annotation (unreviewed entries).

Sub-pathway: isocitrate from oxaloacetate
Step 1 of 2: citrate synthase (unknown stereospecificity) (EC 2.3.3.16); citrate (Si)-synthase (EC 2.3.3.1). Genes: A0A3Q0KVH9
  oxaloacetate + acetyl-CoA + H2O = citrate + CoA + H(+) [RHEA:16845]
Step 2 of 2: aconitate hydratase (EC 4.2.1.3). Genes: A0A3Q0KGR3
  citrate = D-threo-isocitrate [RHEA:10336]

Sub-pathway: succinate from succinyl-CoA (ligase route)
Step 1 of 1: succinate--CoA ligase (ADP-forming) (EC 6.2.1.5). Genes: A0A3Q0KS94
  succinate + ATP + CoA = succinyl-CoA + ADP + phosphate [RHEA:17661]
Step 1 of 1: succinate--CoA ligase (ADP-forming) (EC 6.2.1.5); succinate--CoA ligase (GDP-forming) (EC 6.2.1.4). Genes: G4VI16
  succinate + ATP + CoA = succinyl-CoA + ADP + phosphate [RHEA:17661]
  GTP + succinate + CoA = succinyl-CoA + GDP + phosphate [RHEA:22120]
Step 1 of 1: succinate--CoA ligase (GDP-forming) (EC 6.2.1.4). Genes: G4VBN6
  GTP + succinate + CoA = succinyl-CoA + GDP + phosphate [RHEA:22120]

Sub-pathway: fumarate from succinate (eukaryal route)
Step 1 of 1: succinate dehydrogenase (EC 1.3.5.1). Genes: G4LY63, A0A5K4EI03
  a quinone + succinate = fumarate + a quinol [RHEA:40523]
